One subsystem of AGORA2 Selenomonas infelix ATCC 43532, a genome-scale metabolic model of Selenomonas infelix ATCC 43532, version 2.01: 7 reactions and 5 genes.

- dCMP + H2O + H+ ⇌ dUMP + Ammonium in the cytosol. DCMP Deaminase (EC 3.5.4.12), encoded by HMPREF9334_RS04600. Rhea 22927; KEGG R01663; MetaNetX MNXR97185.
- dUMP + H2O → Deoxyuridine + phosphate in the cytosol. 5-Nucleotidase (dUMP) (EC 3.1.3.5, 3.1.3.89), encoded by HMPREF9334_RS01370. Rhea 29358; KEGG R02102; MetaNetX MNXR102028.
- Deoxycytidine + H2O + H+ → Deoxyuridine + Ammonium in the cytosol. Deoxycytidine Deaminase (EC 3.5.4.5), encoded by HMPREF9334_RS08365. Rhea 13436; KEGG R02485; MetaNetX MNXR97207.
- dUTP + H2O → dUMP + H+ + Diphosphate in the cytosol. DUTP Diphosphatase (EC 3.6.1.-, 3.6.1.23, 3.6.1.9), encoded by HMPREF9334_RS06320. Rhea 10251; KEGG R02100; MetaNetX MNXR97822.
- Cytidine + H2O + H+ → Ammonium + Uridine in the cytosol. Cytidine Deaminase (EC 3.5.4.5), encoded by HMPREF9334_RS08365. Rhea 16072; KEGG R01878; MetaNetX MNXR97039.
- phosphate + Uridine ⇌ alpha-D-Ribose 1-phosphate + uracil in the cytosol. Pyrimidine-Nucleoside Phosphorylase (Uracil) (EC 2.4.2.2, 2.4.2.3), encoded by HMPREF9334_RS06595. Rhea 24391; KEGG R01876; MetaNetX MNXR103377.
- cytosine + alpha-D-Ribose 1-phosphate ⇌ Cytidine + phosphate in the cytosol. pyrimidine nucleoside phosphorylase cytosine (EC 2.4.2.2), encoded by HMPREF9334_RS06595. MetaNetX MNXR4547.

Subsystem: Pyrimidine catabolism